Organism: Cucumis sativus
Source: MapMan bin assignment (MapMan store resource 536)

HECT-type (6):
csav3_3g004200, csav3_3g035510, csav3_6g048470, csav3_2g016050, csav3_3g036630, csav3_2g030130

U-Box (38):
csav3_5g030420 csav3_5g031630 csav3_1g043860 csav3_5g013610 csav3_1g034080 csav3_1g033060 csav3_3g010160 csav3_6g043750 csav3_5g014460 csav3_5g033570 csav3_2g025990 csav3_7g027200 csav3_2g025400 csav3_5g014750 csav3_3g021120 csav3_5g037460 csav3_1g001800 csav3_6g038570 csav3_3g030130 csav3_2g010130 csav3_6g031420 csav3_4g013480 csav3_5g036060 csav3_2g016590 csav3_2g018140
csav3_6g016960 csav3_4g035200 csav3_3g030120 csav3_6g043740 csav3_3g018440 csav3_6g041810 csav3_6g006500 csav3_3g038010 csav3_4g027070 csav3_1g008240 csav3_1g008380 csav3_4g005650 csav3_1g043840

RING-domain (157):
csav3_6g014350 csav3_2g005080 csav3_2g025150 csav3_1g007470 csav3_6g005840 csav3_1g046530 csav3_1g036140 csav3_6g041270 csav3_5g037320 csav3_3g047780 csav3_6g022150 csav3_3g034750 csav3_4g017600 csav3_3g022510 csav3_5g008220 csav3_3g010590 csav3_3g038710 csav3_5g030640 csav3_6g041160 csav3_3g014860 csav3_3g047110 csav3_6g023850 csav3_2g010640 csav3_2g007910 csav3_5g030810
csav3_3g049060 csav3_7g030450 csav3_1g019500 csav3_1g036400 csav3_3g035750 csav3_6g037650 csav3_4g024910 csav3_7g004390 csav3_6g003900 csav3_7g007060 csav3_6g040090 csav3_3g019900 csav3_6g016680 csav3_4g032200 csav3_1g008330 csav3_4g008450 csav3_2g012750 csav3_3g017780 csav3_3g008560 csav3_4g037520 csav3_6g050110 csav3_1g029490 csav3_2g014360 csav3_6g042520 csav3_1g012230
csav3_4g033350 csav3_3g032490 csav3_1g006940 csav3_1g005520 csav3_2g010990 csav3_5g026990 csav3_3g013920 csav3_6g013390 csav3_6g036820 csav3_5g038090 csav3_1g032130 csav3_5g024810 csav3_2g029930 csav3_3g009200 csav3_ung159170 csav3_7g033910 csav3_6g004100 csav3_5g002600 csav3_3g046770 csav3_3g001870 csav3_6g007200 csav3_7g023880 csav3_6g041880 csav3_6g045220 csav3_2g003050
csav3_4g023460 csav3_3g039810 csav3_3g007480 csav3_5g025490 csav3_6g048090 csav3_4g024180 csav3_3g035730 csav3_1g038740 csav3_2g026530 csav3_5g020690 csav3_5g028480 csav3_6g013770 csav3_3g019890 csav3_5g001920 csav3_5g034480 csav3_1g029480 csav3_3g049040 csav3_5g005740 csav3_3g008780 csav3_3g042930 csav3_3g013720 csav3_4g027170 csav3_3g038130 csav3_6g015220 csav3_6g013890
csav3_5g036660 csav3_5g039460 csav3_6g045190 csav3_1g012850 csav3_6g002290 csav3_1g009260 csav3_7g023870 csav3_3g014220 csav3_7g022700 csav3_4g027440 csav3_3g012040 csav3_3g000540 csav3_6g005650 csav3_1g001880 csav3_1g003640 csav3_1g040790 csav3_4g029180 csav3_5g006070 csav3_3g003540 csav3_6g016940 csav3_5g032680 csav3_6g034230 csav3_4g001190 csav3_3g040480 csav3_5g031720
csav3_7g028740 csav3_4g007810 csav3_7g028540 csav3_4g006580 csav3_6g012970 csav3_2g028400 csav3_7g032060 csav3_3g017700 csav3_4g023570 csav3_5g032780 csav3_4g029140 csav3_3g033840 csav3_5g010310 csav3_4g033770 csav3_2g031620 csav3_1g000970 csav3_5g028180 csav3_2g012890 csav3_3g034950 csav3_5g030620 csav3_2g007900 csav3_3g031070 csav3_7g031110 csav3_6g050040 csav3_1g002060
csav3_2g031390 csav3_6g021310 csav3_3g012200 csav3_1g042670 csav3_3g010450 csav3_2g029950 csav3_1g003960

RBR-type (12):
csav3_6g021590, csav3_2g010310, csav3_1g013060, csav3_5g040290, csav3_4g009030, csav3_2g014450, csav3_3g030970, csav3_7g031650, csav3_3g048940, csav3_1g046510, csav3_6g021600, csav3_6g003820

MapMan bin: Protein homeostasis > ubiquitin-proteasome system > ubiquitin-fold protein conjugation > ubiquitin conjugation (ubiquitylation) > ubiquitin-ligase E3 activities
Identifier: 19.2.2.1.4
Parent bin: Protein homeostasis > ubiquitin-proteasome system > ubiquitin-fold protein conjugation > ubiquitin conjugation (ubiquitylation)
Child terms with annotated genes: Protein homeostasis > ubiquitin-proteasome system > ubiquitin-fold protein conjugation > ubiquitin conjugation (ubiquitylation) > ubiquitin-ligase E3 activities > HECT-type E3 ligase activities (6); Protein homeostasis > ubiquitin-proteasome system > ubiquitin-fold protein conjugation > ubiquitin conjugation (ubiquitylation) > ubiquitin-ligase E3 activities > U-Box E3 ligase activities (38); Protein homeostasis > ubiquitin-proteasome system > ubiquitin-fold protein conjugation > ubiquitin conjugation (ubiquitylation) > ubiquitin-ligase E3 activities > RING-domain E3 ligase activities (157); Protein homeostasis > ubiquitin-proteasome system > ubiquitin-fold protein conjugation > ubiquitin conjugation (ubiquitylation) > ubiquitin-ligase E3 activities > RBR-type E3 ligase activities (12)
